Gluconeogenesis in Nyctibius grandis

Class: Carbohydrate biosynthesis. Proteins placed by automatic annotation (unreviewed entries).

Member: phosphoenolpyruvate carboxykinase (GTP) (EC 4.1.1.32). Genes: Pck1 (NYCGRA_R01682, A0A7L2G5Y8)
  oxaloacetate + GTP = phosphoenolpyruvate + GDP + CO2 [RHEA:10388]
  L-seryl-[protein] + GTP = O-phospho-L-seryl-[protein] + GDP + H(+) [RHEA:64020]
Member: fructose-bisphosphatase (EC 3.1.3.11). Genes: Fbp2 (NYCGRA_R08078, A0A7L2G0M4), Fbp1 (NYCGRA_R08077, A0A7L2G2Q3)
  beta-D-fructose 1,6-bisphosphate + H2O = beta-D-fructose 6-phosphate + phosphate [RHEA:11064]
Member: glucose-6-phosphatase (EC 3.1.3.9). Genes: G6pc2 (NYCGRA_R04013, A0A7L2G4D2), G6pc (NYCGRA_R12071, A0A7L2GLE3)
  D-glucose 6-phosphate + H2O = D-glucose + phosphate [RHEA:16689]
Member: triose-phosphate isomerase (EC 5.3.1.1); methylglyoxal synthase (EC 4.2.3.3). Genes: Tpi1 (NYCGRA_R13977, A0A7L2FZX8)
  D-glyceraldehyde 3-phosphate = dihydroxyacetone phosphate [RHEA:18585]
  dihydroxyacetone phosphate = methylglyoxal + phosphate [RHEA:17937]
